A KEGG organism pathway
Organism: Peptostreptococcaceae bacterium oral taxon 929 (Prokaryotes > Bacteria > Clostridia > unclassified Peptostreptococcaceae)
Projected from a reference pathway through KEGG orthologs, so not all of it need apply to this organism.
Only part of this genome's gene assignments is listed here.

## Reactions
Glycine <=> L-Serine. 5,10-Methylenetetrahydrofolate + Glycine + H2O <=> Tetrahydrofolate + L-Serine (R00945, EC 2.1.2.1). Catalysed by glycine hydroxymethyltransferase: C3V37_02125.

The pathway described above: Cyanoamino acid metabolism - Peptostreptococcaceae bacterium oral taxon 929
KEGG pathway pbq00460
Class: Metabolism > Metabolism of other amino acids
